Escherichia coli D3

Carbohydrate-active enzymes of this genome, by CAZy family (locus or protein name [GenBank protein]).
Taxonomy ID: 562
Lineage: cellular organisms; Bacteria; Pseudomonadati; Pseudomonadota; Gammaproteobacteria; Enterobacterales; Enterobacteriaceae; Escherichia
Glycoside Hydrolases (GH) in 55 proteins; GlycosylTransferases (GT) in 44 proteins; Carbohydrate Esterases (CE) in 6 proteins; Carbohydrate-Binding Modules (CBM) in 11 proteins

GH1 (3): RG36_17665 [APK13423.1]; RG36_10760 [APK10712.1]; RG36_18795 [APK13432.1]
GH2 (3): RG36_11310 [APK10815.1]; RG36_19825 (EbgA) [APK12386.1]; RG36_04740 (LacZ) [APK09601.1]
GH3 (2): RG36_08500 [APK10292.1]; RG36_14435 [APK11388.1]
GH4 (3): RG36_22965 (fragment) [APK12980.1]; RG36_00645 [APK08852.1]; RG36_11920 [APK10929.1]
GH8 (1): RG36_22120 [APK12816.1]
GH13 (4): RG36_01305 [APK08973.1]; RG36_13010 [APK11131.1]; RG36_09480 [APK10471.1]; RG36_22360 (MalS) [APK12861.1]
GH23 (4): RG36_19135 (MltC) [APK12256.1]; RG36_16495 [APK11775.1]; RG36_08845 (EmtA) [APK10354.1]; RG36_02690 [APK09222.1]
GH23+CBM50+CBM50 (1): RG36_03810 (MltD) [APK09429.1]
GH24 (4): RG36_02410 [APK09170.1]; RG36_13385 [APK11200.1]; RG36_11000 [APK10756.1]; RG36_17150 [APK11891.1]
GH25 (1): RG36_14280 [APK11360.1]
GH31 (2): RG36_23985 [APK13158.1]; RG36_22810 [APK12951.1]
GH32 (1): RG36_15540 [APK11599.1]
GH37 (2): RG36_22055 (TreF) [APK12806.1]; RG36_08865 (TreA) [APK10357.1]
GH38 (2): RG36_12650 [APK11064.1]; RG36_06545 [APK09936.1]
GH63 (1): RG36_19845 [APK12390.1]
GH65 (1): RG36_09515 [APK10478.1]
GH73 (2): RG36_22355 [APK12860.1]; RG36_08370 (FlgJ) [APK10267.1]
GH77 (1): RG36_21535 (MalQ) [APK12705.1]
GH102 (1): RG36_18180 (MltA) [APK12082.1]
GH103 (1): RG36_17590 [APK11969.1]
GH104 (3): RG36_04195 [APK09495.1]; RG36_16890 [APK11842.1]; RG36_09795 [APK10530.1]
GH186 (2): RG36_08205 (MdoG) [APK10235.1]; RG36_10155 (MdoD) [APK10600.1]
GHnc (4): RG36_26240 [APK13734.1]; RG36_25510 [APK13654.1]; RG36_18395 (fragment) [APK12122.1]; RG36_08450 [APK10282.1]
GT1 (1): RG36_25145 [APK13534.1]
GT2 (10): RG36_08210 [APK13355.1]; RG36_04820 [APK09615.1]; RG36_14080 [APK11320.1]; RG36_22645 [APK12918.1]; RG36_22130 (BcsA) [APK12818.1]; RG36_08070 [APK10212.1]; RG36_14060 [APK11316.1]; RG36_13930 [APK11293.1]; RG36_22610 [APK12911.1]; RG36_15060 [APK11507.1]
GT4 (6): RG36_22675 [APK12924.1]; RG36_14035 [APK11311.1]; RG36_13870 [APK11282.1]; RG36_13980 [APK11301.1]; RG36_14005 [APK11306.1]; RG36_13875 [APK13399.1]
GT4+GT4+GT4 (1): RG36_13880 [APK11283.1]
GT5 (1): RG36_21610 (GlgA) [APK12720.1]
GT8 (3): RG36_22650 [APK12919.1]; RG36_22660 [APK12921.1]; RG36_22665 [APK12922.1]
GT9 (3): RG36_22635 [APK12916.1]; RG36_22680 [APK12925.1]; RG36_22630 [APK12915.1]
GT11 (1): RG36_13940 [APK11295.1]
GT19 (1): RG36_03660 (LpxB) [APK09405.1]
GT20 (1): RG36_12850 [APK11102.1]
GT26 (1): RG36_23550 [APK13082.1]
GT28 (1): RG36_03205 (MurG) [APK09316.1]
GT30 (1): RG36_22685 [APK12926.1]
GT35 (2): RG36_21540 [APK12706.1]; RG36_21605 [APK12719.1]
GT51 (4): RG36_03505 (MrcB) [APK09374.1]; RG36_16300 [APK11738.1]; RG36_21430 (MrcA) [APK12685.1]; RG36_20500 (MtgA) [APK12511.1]
GT56 (1): RG36_23540 [APK13080.1]
GT83 (1): RG36_15075 (ArnT) [APK11510.1]
GT119 (2): RG36_06070 [APK09851.1]; RG36_03200 [APK09315.1]
GT120 (1): RG36_23545 [APK13081.1]
GT121 (1): RG36_22640 [APK12917.1]
GTnc (1): RG36_14070 [APK11318.1]
CE4+GH153 (1): RG36_08075 (PgaB) [APK10213.1]
CE8 (1): RG36_06765 [APK09972.1]
CE9 (2): RG36_06265 (NagA) [APK09883.1]; RG36_20130 [APK12442.1]
CE11 (1): RG36_03235 (LpxC) [APK09322.1]
CEnc (1): RG36_01880 [APK09074.1]
CBM5+CBM5+CBM5+CBM5+CBM5+GH18 (1): RG36_21135 [APK12627.1]
CBM34+GH13 (2): RG36_12600 [APK11055.1]; RG36_05015 [APK09652.1]
CBM48+GH13 (2): RG36_21620 [APK12722.1]; RG36_21625 [APK12723.1]
CBM50 (4): RG36_18605 [APK12156.1]; RG36_12660 [APK11066.1]; RG36_17815 (NlpD) [APK12010.1]; RG36_17410 [APK11939.1]
CBM69 (1): RG36_12630 [APK11060.1]